A KEGG organism pathway
Organism: Sphingobium sp. TKS (Prokaryotes > Bacteria > Alphaproteobacteria > Sphingobium)
Projected from a reference pathway through KEGG orthologs, so not all of it need apply to this organism.

[Reactions]
* Trinitrotoluene => 4-Hydroxylamino-2,6-dinitrotoluene. Trinitrotoluene + 2 NADPH + 2 H+ <=> 4-Hydroxylamino-2,6-dinitrotoluene + 2 NADP+ + H2O (R08014, EC 1.-.-.-). Catalysed by N-ethylmaleimide reductase: K426_20575.
* Trinitrotoluene => 4-Hydroxylamino-2,6-dinitrotoluene. Trinitrotoluene + 2 NADH + 2 H+ <=> 4-Hydroxylamino-2,6-dinitrotoluene + 2 NAD+ + H2O (R08017, EC 1.-.-.-). Catalysed by N-ethylmaleimide reductase: K426_20575.
* Trinitrotoluene => 2-Hydroxylamino-4,6-dinitrotoluene. Trinitrotoluene + 2 NADH + 2 H+ <=> 2-Hydroxylamino-4,6-dinitrotoluene + 2 NAD+ + H2O (R08042, EC 1.-.-.-). Catalysed by N-ethylmaleimide reductase: K426_20575.

The pathway described above: Nitrotoluene degradation - Sphingobium sp. TKS
KEGG pathway spht00633
Class: Metabolism > Xenobiotics biodegradation and metabolism
